Pathway: Pyrimidine metabolism - Methanohalophilus mahii
KEGG pathway mmh00240
Organism: Methanohalophilus mahii (Prokaryotes > Archaea > Methanobacteriota > Methanohalophilus)
Projected from a reference pathway through KEGG orthologs, so not all of it need apply to this organism.
Class: Metabolism > Nucleotide metabolism

## De novo pyrimidine biosynthesis, glutamine (+ PRPP) => UMP (module M00051, complete in this genome)
1) L-Glutamine => Carbamoyl phosphate. 2 ATP + L-Glutamine + HCO3- + H2O <=> 2 ADP + Orthophosphate + L-Glutamate + Carbamoyl phosphate (R00575, EC 6.3.5.5). Catalysed by carbamoyl-phosphate synthase large subunit: Mmah_0960; carbamoyl-phosphate synthase small subunit: Mmah_0959.
2) Carbamoyl phosphate => N-Carbamoyl-L-aspartate. Carbamoyl phosphate + L-Aspartate <=> Orthophosphate + N-Carbamoyl-L-aspartate (R01397, EC 2.1.3.2). Catalysed by aspartate carbamoyltransferase catalytic subunit: Mmah_1221; aspartate carbamoyltransferase regulatory subunit: Mmah_1220.
3) N-Carbamoyl-L-aspartate <=> (S)-Dihydroorotate. (S)-Dihydroorotate + H2O <=> N-Carbamoyl-L-aspartate (R01993, EC 3.5.2.3). Catalysed by dihydroorotase: Mmah_0882.
4) (S)-Dihydroorotate <=> Orotate. (S)-Dihydroorotate + NAD+ <=> Orotate + H+ + NADH (R01869, EC 1.3.1.14). Catalysed by dihydroorotate dehydrogenase electron transfer subunit: Mmah_1463; dihydroorotate dehydrogenase (NAD+) catalytic subunit: Mmah_1462.
5) Orotate + 5-Phospho-alpha-D-ribose 1-diphosphate <=> Orotidine 5'-phosphate. Orotidine 5'-phosphate + Diphosphate <=> Orotate + 5-Phospho-alpha-D-ribose 1-diphosphate (R01870, EC 2.4.2.10). Catalysed by orotate phosphoribosyltransferase: Mmah_0605.
6) Orotidine 5'-phosphate => UMP. Orotidine 5'-phosphate <=> UMP + CO2 (R00965, EC 4.1.1.23). Catalysed by orotidine-5'-phosphate decarboxylase: Mmah_1374.

## Pyrimidine ribonucleotide biosynthesis, UMP => UDP/UTP,CDP/CTP (module M00052, complete in this genome)
1) UMP <=> UDP. ATP + UMP <=> ADP + UDP (R00158, EC 2.7.4.22). Catalysed by uridylate kinase: Mmah_0131.
2) UDP <=> UTP. ATP + UDP <=> ADP + UTP (R00156, EC 2.7.4.6). Catalysed by nucleoside-diphosphate kinase: Mmah_0861.
3) UTP => CTP. ATP + UTP + Ammonia <=> ADP + Orthophosphate + CTP (R00571, EC 6.3.4.2). Catalysed by CTP synthase: Mmah_1585. Alternatively: ATP + UTP + L-Glutamine + H2O <=> ADP + Orthophosphate + CTP + L-Glutamate (R00573, EC 6.3.4.2). Catalysed by CTP synthase: Mmah_1585.
4) CTP <=> CDP. ATP + CDP <=> ADP + CTP (R00570, EC 2.7.4.6). Catalysed by nucleoside-diphosphate kinase: Mmah_0861.

## Pyrimidine deoxyribonucleotide biosynthesis, UDP => dTTP (module M00938, partly present)
1) UDP => dUDP. dUDP + Thioredoxin disulfide + H2O <=> Thioredoxin + UDP (R02018, EC 1.17.4.1). Catalysed by ribonucleoside-diphosphate reductase alpha chain: Mmah_1832.
2) dUDP <=> dUTP. ATP + dUDP <=> ADP + dUTP (R02331, EC 2.7.4.6). Catalysed by nucleoside-diphosphate kinase: Mmah_0861.
3) dUTP => dUMP. dUTP + H2O <=> dUMP + Diphosphate (R02100, EC 3.6.1.23). Catalysed by dUTP diphosphatase: Mmah_0692.
4) dUMP => dTMP. dUMP + 5,10-Methylenetetrahydrofolate <=> Dihydrofolate + dTMP (R02101, EC 2.1.1.45). Catalysed by thymidylate synthase: Mmah_0577.
5) dTMP => dTDP. ATP + dTMP <=> ADP + dTDP (R02094, EC 2.7.4.9). Catalysed by dTMP kinase: Mmah_1974.
6) dTDP <=> dTTP. ATP + dTDP <=> ADP + dTTP (R02093, EC 2.7.4.6). Catalysed by nucleoside-diphosphate kinase: Mmah_0861.

## Deoxyribonucleotide biosynthesis, ADP/GDP/CDP/UDP => dATP/dGTP/dCTP/dUTP (module M00053, partly present)
1) ADP => dADP. dADP + Thioredoxin disulfide + H2O <=> Thioredoxin + ADP (R02017, EC 1.17.4.1). Catalysed by ribonucleoside-diphosphate reductase alpha chain: Mmah_1832.
2) dADP => dATP. ATP + dADP <=> ADP + dATP (R01137, EC 2.7.4.6). Catalysed by nucleoside-diphosphate kinase: Mmah_0861.
3) New starting compound: GDP => dGDP. dGDP + Thioredoxin disulfide + H2O <=> GDP + Thioredoxin (R02019, EC 1.17.4.1). Catalysed by ribonucleoside-diphosphate reductase alpha chain: Mmah_1832.
4) dGDP => dGTP. ATP + dGDP <=> ADP + dGTP (R01857, EC 2.7.4.6). Catalysed by nucleoside-diphosphate kinase: Mmah_0861.
5) New starting compound: CDP => dCDP. dCDP + Thioredoxin disulfide + H2O <=> Thioredoxin + CDP (R02024, EC 1.17.4.1). Catalysed by ribonucleoside-diphosphate reductase alpha chain: Mmah_1832.
6) dCDP <=> dCTP. ATP + dCDP <=> ADP + dCTP (R02326, EC 2.7.4.6). Catalysed by nucleoside-diphosphate kinase: Mmah_0861.
7) New starting compound: UDP => dUDP. Reaction R02018 (Mmah_1832), as in step 1 of module M00938.
8) dUDP <=> dUTP. Reaction R02331 (Mmah_0861), as in step 2 of module M00938.

## Further reactions
  UMP => Uridine. UMP + H2O <=> Uridine + Orthophosphate (R00963, EC 3.1.3.5). Catalysed by 5'/3'-nucleotidase: 5'-nucleotidase (Mmah_0374).
  UMP => Uracil. UMP + Orthophosphate <=> Uracil + D-Ribose 1,5-bisphosphate (R10838, EC 2.4.2.57). Catalysed by AMP phosphorylase: Mmah_1278.
  dUMP => dUDP. ATP + dUMP <=> ADP + dUDP (R02098, EC 2.7.4.9). Catalysed by dTMP kinase: Mmah_1974.
  dUMP => Deoxyuridine. dUMP + H2O <=> Deoxyuridine + Orthophosphate (R02102, EC 3.1.3.5). Catalysed by 5'/3'-nucleotidase: 5'-nucleotidase.
  dTMP => Thymidine. dTMP + H2O <=> Thymidine + Orthophosphate (R01569, EC 3.1.3.5). Catalysed by 5'/3'-nucleotidase: 5'-nucleotidase.
  dTTP => dTMP. dTTP + H2O <=> dTMP + Diphosphate (R11323, EC 3.6.1.-). Catalysed by nucleoside triphosphate pyrophosphatase: Mmah_1607.
  UTP => UMP. UTP + H2O <=> UMP + Diphosphate (R00662, EC 3.6.1.-). Catalysed by nucleoside triphosphate pyrophosphatase: Mmah_1607.
  UTP => dUTP. UTP + Formate <=> dUTP + CO2 + H2O (R11635, EC 1.1.98.6). Catalysed by ribonucleoside-triphosphate reductase (formate): Mmah_0319.
  CTP => CMP. CTP + H2O <=> CMP + Diphosphate (R00515, EC 3.6.1.-). Catalysed by nucleoside triphosphate pyrophosphatase: Mmah_1607.
  Cytosine => Uracil. Cytosine + H2O <=> Uracil + Ammonia (R00974, EC 3.5.4.1). Catalysed by cytosine/creatinine deaminase: Mmah_0503.
  Cytidine => CMP. ATP + Cytidine <=> ADP + CMP (R00513, EC 2.7.1.213). Catalysed by nucleoside kinase: cytidine kinase (Mmah_0649).
  CMP => Cytidine. CMP + H2O <=> Cytidine + Orthophosphate (R00511, EC 3.1.3.5). Catalysed by 5'/3'-nucleotidase: 5'-nucleotidase.
  CMP <=> CDP. ATP + CMP <=> ADP + CDP (R00512, EC 2.7.4.25). Catalysed by CMP/dCMP kinase: Mmah_1340.
  CMP => Cytosine. CMP + Orthophosphate <=> Cytosine + D-Ribose 1,5-bisphosphate (R10837, EC 2.4.2.57). Catalysed by AMP phosphorylase: Mmah_1278.
  dCMP => dUMP. dCMP + H2O <=> dUMP + Ammonia (R01663, EC 3.5.4.12). Catalysed by dCMP deaminase: Mmah_0226.
  dCMP => Deoxycytidine. dCMP + H2O <=> Deoxycytidine + Orthophosphate (R01664, EC 3.1.3.5). Catalysed by 5'/3'-nucleotidase: 5'-nucleotidase.
  dCMP <=> dCDP. ATP + dCMP <=> ADP + dCDP (R01665, EC 2.7.4.25). Catalysed by CMP/dCMP kinase: Mmah_1340.
  2'-Deoxy-5-hydroxymethylcytidine-5'-diphosphate => 2'-Deoxy-5-hydroxymethylcytidine-5'-triphosphate. 2'-Deoxy-5-hydroxymethylcytidine-5'-diphosphate + ATP <=> 2'-Deoxy-5-hydroxymethylcytidine-5'-triphosphate + ADP (R00139, EC 2.7.4.6). Catalysed by nucleoside-diphosphate kinase: Mmah_0861.
  CTP => dCTP. CTP + Formate <=> dCTP + CO2 + H2O (R11636, EC 1.1.98.6). Catalysed by ribonucleoside-triphosphate reductase (formate): Mmah_0319.
  5-Methylcytosine => Thymine. 5-Methylcytosine + H2O <=> Thymine + Ammonia (R01411, EC 3.5.4.1). Catalysed by cytosine/creatinine deaminase: Mmah_0503.
  3'-UMP => Uridine. 3'-UMP + H2O <=> Uridine + Orthophosphate (R01877, EC 3.1.3.6). Catalysed by 5'/3'-nucleotidase: 5'-nucleotidase.
  3'-CMP => Cytidine. 3'-CMP + H2O <=> Cytidine + Orthophosphate (R02370, EC 3.1.3.6). Catalysed by 5'/3'-nucleotidase: 5'-nucleotidase.

## Compounds on the reference map, across all species
UDP; DNA; RNA; CMP; CTP; L-Glutamine; UTP; Urea; beta-Alanine; UMP; Uracil; CDP; 5-Phospho-alpha-D-ribose 1-diphosphate; Carbamoyl phosphate; Thymine; Thymidine; 3-Oxopropanoate; dCMP; Orotate; Uridine; (S)-Dihydroorotate; dTDP; dTMP; dUMP; Cytosine; Malonate; 5,6-Dihydrouracil; N-Carbamoyl-L-aspartate; dCTP; dTTP; dUTP; Cytidine; Deoxyuridine; 2-Deoxy-D-ribose 1-phosphate; dCDP; Barbiturate; Deoxycytidine; 3',5'-Cyclic CMP; 3-Hydroxypropanoate; Orotidine 5'-phosphate; Pseudouridine 5'-phosphate; (R)-3-Amino-2-methylpropanoate; dUDP; 3'-UMP; Carbamate; Pseudouridine; Methylmalonate; 2',3'-Cyclic CMP; 2',3'-Cyclic UMP; 5-Methylcytosine; 3-Ureidopropionate; 5-Hydroxymethyldeoxycytidylate; 5-Methylbarbiturate; 3'-CMP; P1,P4-Bis(5'-uridyl) tetraphosphate; 2'-Deoxy-5-hydroxymethylcytidine-5'-diphosphate; 2'-Deoxy-5-hydroxymethylcytidine-5'-triphosphate; 3-Oxo-3-ureidopropanoate; (Z)-3-Ureidoacrylate peracid; (Z)-3-Peroxyaminoacrylate; Aminoacrylate; Ureidoacrylate; 3-Oxo-3-ureidoisobutyrate; (R)-5,6-Dihydrothymine; (R)-3-Ureidoisobutyrate; 3',5'-Cyclic UMP

## Modules complete in this genome
  De novo pyrimidine biosynthesis, glutamine (+ PRPP) => UMP (M00051)
  Pyrimidine ribonucleotide biosynthesis, UMP => UDP/UTP,CDP/CTP (M00052)
  Pentose bisphosphate pathway (nucleoside degradation), archaea, nucleoside/NMP => 3-PGA/glycerone phosphate (M00968)

## Related pathways
  Pentose phosphate pathway; Arginine biosynthesis; Alanine, aspartate and glutamate metabolism; Valine, leucine and isoleucine degradation; beta-Alanine metabolism
